Lipoprotein biosynthesis (signal peptide cleavage) in Virgibacillus indicus

Class: Protein modification. Proteins placed by automatic annotation (unreviewed entries).

Other members. Genes: lspA (CIL03_04395, A0A265NEH1)
